One subsystem of EMBL GEMs Wenxinia marina DSM 24838, a genome-scale metabolic model of Wenxinia marina DSM 24838: 72 reactions and 75 genes.
The model file names no subsystems; reactions are grouped by the subsystem or pathway that their identifiers have in BiGG, VMH, KEGG or MetaCyc, so a group may be only a fragment of its pathway.

reaction | equation | compartment | EC | gene rule | PMID
2 Phosphoglycolate transport inout via proton symport | H+ [extracellular space] + 2-Phosphoglycolate [extracellular space] <-> 2-Phosphoglycolate [cytosol] + H+ [cytosol] | several | - | - | -
3  AMP transport inout via proton symport | 3'-AMP [extracellular space] + H+ [extracellular space] <-> H+ [cytosol] + 3'-AMP [cytosol] | several | - | - | -
3  CMP transport in via proton symport | 3'-cmp [extracellular space] + H+ [extracellular space] <-> H+ [cytosol] + 3'-cmp [cytosol] | several | - | - | -
Guanosine 3  phsophate transport inout via proton symport | 3'-GMP [extracellular space] + H+ [extracellular space] <-> H+ [cytosol] + 3'-GMP [cytosol] | several | - | - | -
3  UMP transport in via proton symport | 3'-UMP [extracellular space] + H+ [extracellular space] <-> H+ [cytosol] + 3'-UMP [cytosol] | several | - | - | -
L-alanine transport via ABC system | ATP [cytosol] + H2O [cytosol] + L-Alanine [extracellular space] -> ADP [cytosol] + L-Alanine [cytosol] + H+ [cytosol] + Phosphate [cytosol] | several | - | WP_018301451.1 and WP_018301948.1 and WP_018303183.1 and WP_018304140.1 and WP_040753527.1 | -
L-arabinose transport via ABC system | ATP [cytosol] + H2O [cytosol] + L-Arabinose [extracellular space] -> ADP [cytosol] + L-Arabinose [cytosol] + H+ [cytosol] + Phosphate [cytosol] | several | 3.6.3.17 | WP_018302395.1 and WP_018304708.1 and WP_047772291.1 | -
L-arabinose transport via proton symport | L-Arabinose [extracellular space] + H+ [extracellular space] <-> L-Arabinose [cytosol] + H+ [cytosol] | several | - | - | -
L asparagine reversible transport via proton symport | L-Asparagine [extracellular space] + H+ [extracellular space] <-> L-Asparagine [cytosol] + H+ [cytosol] | several | - | - | -
Cadminum transport out via antiport | Cadmium [cytosol] + H+ [extracellular space] + Potassium [extracellular space] -> H+ [cytosol] + Potassium [cytosol] + Cadmium [extracellular space] | several | - | WP_018301288.1 | -
Choline transport via ABC system | ATP [cytosol] + H2O [cytosol] + Choline [extracellular space] -> ADP [cytosol] + Choline [cytosol] + H+ [cytosol] + Phosphate [cytosol] | several | - | WP_018304822.1 and WP_018304823.1 and WP_018304824.1 and WP_018304825.1 | -
Choline sulfate transport in via ABC system | ATP [cytosol] + H2O [cytosol] + Choline sulfate [extracellular space] -> ADP [cytosol] + H+ [cytosol] + Phosphate [cytosol] + Choline sulfate [cytosol] | several | - | - | -
Cobalt (Co+2) transport via diffusion (extracellular to cytoplasm) | Co2+ [cytosol] <-> Co2+ [extracellular space] | several | - | WP_018304797.1 | -
Copper export via ATPase | ATP [cytosol] + Cu2+ [cytosol] + H2O [cytosol] -> ADP [cytosol] + H+ [cytosol] + Phosphate [cytosol] + Cu2+ [extracellular space] | several | 3.6.3.4 | WP_018303305.1 | -
Dodecanoate transport via proton symport | Dodecanoate (n-C12:0) [periplasm] + H+ [periplasm] -> Dodecanoate (n-C12:0) [cytosol] + H+ [cytosol] | several | - | WP_018304459.1 | -
Dextrin transport in via proton symport | H+ [extracellular space] + Dextrin [extracellular space] -> H+ [cytosol] + Dextrin [cytosol] | several | - | - | -
1-deoxy-d-xyluose transport | 1-deoxy-D-xylulose [extracellular space] <-> 1-deoxy-D-xylulose [periplasm] | several | - | - | -
Iron (II) transport via ABC system | ATP [cytosol] + H2O [cytosol] + Fe2+ [extracellular space] -> ADP [cytosol] + Fe2+ [cytosol] + H+ [cytosol] + Phosphate [cytosol] | several | - | WP_018302426.1 or (WP_018301358.1 and WP_018304527.1) or (WP_018302340.1 and WP_018303862.1 and WP_026198232.1) | -
Iron (III) transport via ABC system | ATP [cytosol] + H2O [cytosol] + Fe3+ [extracellular space] -> ADP [cytosol] + Fe3+ [cytosol] + H+ [cytosol] + Phosphate [cytosol] | several | 3.6.3.30 | WP_018301358.1 and WP_018304527.1 | -
D-fructose transport via PEP:Pyr PTS | Phosphoenolpyruvate [cytosol] + D-Fructose [extracellular space] -> D-Fructose 1-phosphate [cytosol] + Pyruvate [cytosol] | several | - | WP_026198593.1 | -
D-galactose transport via ABC system | ATP [cytosol] + H2O [cytosol] + D-Galactose [extracellular space] -> ADP [cytosol] + D-Galactose [cytosol] + H+ [cytosol] + Phosphate [cytosol] | several | 3.6.3.17 | WP_018301221.1 and WP_018301223.1 and WP_018302354.1 | -
D-galactonate transport via proton symport, reversible | D-Galactonate [extracellular space] + H+ [extracellular space] <-> D-Galactonate [cytosol] + H+ [cytosol] | several | - | - | -
Galactarate transport in via proton symport | H+ [extracellular space] + D Galactarate [extracellular space] -> H+ [cytosol] + D Galactarate [cytosol] | several | - | - | -
D-glucose transport via ABC system | ATP [cytosol] + H2O [cytosol] + D-Glucose [extracellular space] -> ADP [cytosol] + D-Glucose [cytosol] + H+ [cytosol] + Phosphate [cytosol] | several | 3.6.3.17 | (WP_018301221.1 and WP_018301223.1 and WP_018302354.1) or (WP_018301282.1 and WP_018301939.1 and WP_018304737.1) | -
D-gluconate transport via proton symport, reversible | D-Gluconate [extracellular space] + H+ [extracellular space] <-> D-Gluconate [cytosol] + H+ [cytosol] | several | - | - | -
L-glutamine transport via ABC system | ATP [cytosol] + H2O [cytosol] + L-Glutamine [extracellular space] -> ADP [cytosol] + L-Glutamine [cytosol] + H+ [cytosol] + Phosphate [cytosol] | several | 3.6.3.21 | WP_018302992.1 and WP_018304283.1 and WP_018304284.1 | -
L-glutamate transport via ABC system | ATP [cytosol] + H2O [cytosol] + L-Glutamate [extracellular space] -> ADP [cytosol] + L-Glutamate [cytosol] + H+ [cytosol] + Phosphate [cytosol] | several | 3.6.3.21 | WP_018302992.1 and WP_018304283.1 | -
Glucan transport via ATP transporter | ATP [cytosol] + H2O [cytosol] + Beta-1,3/1,4-glucan (Barley, n=6, Glc beta1->3,4 Glc) [extracellular space] -> ADP [cytosol] + H+ [cytosol] + Phosphate [cytosol] + Beta-1,3/1,4-glucan (Barley, n=6, Glc beta1->3,4 Glc) [cytosol] | several | - | - | -
Glucan transport via ATP transporter | ATP [cytosol] + H2O [cytosol] + Beta-1,3/1,4-glucan (Barley, n=4, Glc beta1->3,4 Glc) [extracellular space] -> ADP [cytosol] + H+ [cytosol] + Phosphate [cytosol] + Beta-1,3/1,4-glucan (Barley, n=4, Glc beta1->3,4 Glc) [cytosol] | several | - | - | -
Glycine betaine transport via ABC system | ATP [cytosol] + H2O [cytosol] + Glycine betaine [extracellular space] -> ADP [cytosol] + Glycine betaine [cytosol] + H+ [cytosol] + Phosphate [cytosol] | several | - | WP_018304822.1 and WP_018304823.1 and WP_018304824.1 and WP_018304825.1 | -
Glycine betaine transport via proton symport, reversible | Glycine betaine [extracellular space] + H+ [extracellular space] <-> Glycine betaine [cytosol] + H+ [cytosol] | several | - | WP_018303674.1 | -
Sn-Glycerol 3-phosphate transport via ABC system | ATP [cytosol] + H2O [cytosol] + Glycerol 3-phosphate [extracellular space] -> ADP [cytosol] + Glycerol 3-phosphate [cytosol] + H+ [cytosol] + Phosphate [cytosol] | several | 3.6.3.20 | WP_018301221.1 and WP_018302393.1 and WP_018302395.1 | -
Hexanesulfonate transport via ABC system | ATP [cytosol] + H2O [cytosol] + Hexanesulfonate [extracellular space] -> ADP [cytosol] + H+ [cytosol] + Phosphate [cytosol] + Hexanesulfonate [cytosol] | several | - | - | -
Indoleacetaldehyde transport  extracellular | Indole 3 acetaldehyde [cytosol] <-> Indole 3 acetaldehyde [extracellular space] | several | - | - | -
L-isoleucine transport via ABC system | ATP [cytosol] + H2O [cytosol] + L-Isoleucine [extracellular space] -> ADP [cytosol] + H+ [cytosol] + L-Isoleucine [cytosol] + Phosphate [cytosol] | several | - | WP_018301451.1 and WP_018301948.1 and WP_018303183.1 and WP_018304140.1 and WP_040753527.1 | -
Potassium transport via uniport (facilitated diffusion) | Potassium [extracellular space] -> Potassium [cytosol] | several | - | WP_081617045.1 | -
Lactose transport via ABC system (import) | ATP [cytosol] + H2O [cytosol] + Lactose [extracellular space] -> ADP [cytosol] + H+ [cytosol] + Lactose [cytosol] + Phosphate [cytosol] | several | - | WP_018302555.1 and WP_018302556.1 and WP_081617051.1 | -
L-leucine transport via ABC system | ATP [cytosol] + H2O [cytosol] + L-Leucine [extracellular space] -> ADP [cytosol] + H+ [cytosol] + L-Leucine [cytosol] + Phosphate [cytosol] | several | - | WP_018301451.1 and WP_018301948.1 and WP_018303183.1 and WP_018304140.1 and WP_040753527.1 | -
Laminoribiose transport via ABC-transporter | ATP [cytosol] + H2O [cytosol] + Laminaribiose [extracellular space] -> ADP [cytosol] + H+ [cytosol] + Phosphate [cytosol] + Laminaribiose [cytosol] | several | - | WP_018301221.1 and WP_018301223.1 and WP_018302354.1 | -
L lysine transport out via proton antiport reversible | L-Lysine [cytosol] + H+ [extracellular space] -> H+ [cytosol] + L-Lysine [extracellular space] | several | - | WP_018304395.1 | -
Maltose transport via ABC system | ATP [cytosol] + H2O [cytosol] + Maltose [extracellular space] -> ADP [cytosol] + H+ [cytosol] + Maltose [cytosol] + Phosphate [cytosol] | several | 3.6.3.19 | (WP_018301221.1 and WP_018301223.1 and WP_018302354.1) or (WP_018301282.1 and WP_018301939.1 and WP_018304737.1) | -
MALTHPabc | ATP [cytosol] + H2O [cytosol] + Maltoheptaose [extracellular space] -> ADP [cytosol] + H+ [cytosol] + Maltoheptaose [cytosol] + Phosphate [cytosol] | several | - | WP_018301282.1 and WP_018301939.1 and WP_018304737.1 | -
Maltotriose transport via ABC system | ATP [cytosol] + H2O [cytosol] + Maltotriose [extracellular space] -> ADP [cytosol] + H+ [cytosol] + Maltotriose [cytosol] + Phosphate [cytosol] | several | 3.6.3 | WP_018301221.1 and WP_018301223.1 and WP_018302354.1 | -
Mannotetraose transport via ABC transporter | ATP [cytosol] + H2O [cytosol] + Mannotetraose [extracellular space] -> ADP [cytosol] + H+ [cytosol] + Phosphate [cytosol] + Mannotetraose [cytosol] | several | - | - | -
Melibiose transport via ABC system (import) | ATP [cytosol] + H2O [cytosol] + Melibiose [extracellular space] -> ADP [cytosol] + H+ [cytosol] + Melibiose [cytosol] + Phosphate [cytosol] | several | - | WP_018301221.1 and WP_018301223.1 and WP_018302354.1 | -
Magnesium transport in/out via permease (no H+) | Magnesium [extracellular space] -> Magnesium [cytosol] | several | - | WP_018301767.1 or WP_018304797.1 | -
NADH: quinone oxidoreductas, NQR-type | 4 H+ [cytosol] + Sodium [cytosol] + Nicotinamide adenine dinucleotide - reduced [cytosol] + Ubiquinone-8 [cytosol] -> Nicotinamide adenine dinucleotide [cytosol] + Ubiquinol-8 [cytosol] + 3 H+ [periplasm] + Sodium [periplasm] | several | - | WP_018303367.1 and WP_018303368.1 and WP_018303369.1 and WP_018303370.1 and WP_018303371.1 and WP_018303372.1 | -
Sodium proton antiporter (H:NA is 2) | Sodium [cytosol] + 2 H+ [extracellular space] -> 2 H+ [cytosol] + Sodium [extracellular space] | several | - | WP_018303822.1 | -
Ammonia ireversible transport (periplasm) | H+ [periplasm] + Ammonium [periplasm] -> H+ [cytosol] + Ammonium [cytosol] | several | - | WP_047772162.1 | -
Nickel transport via ABC system | ATP [cytosol] + H2O [cytosol] + Nickel [extracellular space] -> ADP [cytosol] + H+ [cytosol] + Nickel [cytosol] + Phosphate [cytosol] | several | 3.6.3.24 | - | -
Nitrate transport in via proton symport | Nitrate [cytosol] + H+ [extracellular space] -> H+ [cytosol] + Nitrate [extracellular space] | several | - | - | -
O-antigen unit (O5) translocase | H+ [periplasm] + Undecaprenyl diphosphate galactose-rhamnose-mannose-abequose-acetyl [cytosol] -> H+ [cytosol] + Undecaprenyl diphosphate galactose-rhamnose-mannose-abequose-acetyl [periplasm] | several | - | - | -
O-antigen unit (O5) translocase | Undecaprenyl diphosphate galactose-rhamnose-mannose-abequose-acetyl [periplasm] -> Undecaprenyl diphosphate galactose-rhamnose-mannose-abequose-acetyl [extracellular space] | several | - | - | -
Phosphate transport via ABC system | ATP [cytosol] + H2O [cytosol] + Phosphate [extracellular space] -> ADP [cytosol] + H+ [cytosol] + 2 Phosphate [cytosol] | several | 3.6.3.27 | WP_018302468.1 | -
Phosphate transport in/out via three Na+ symporter | 3 Sodium [extracellular space] + Phosphate [extracellular space] -> 3 Sodium [cytosol] + Phosphate [cytosol] | several | - | WP_018302986.1 | -
Putrescine transport via ABC system | ATP [cytosol] + H2O [cytosol] + Putrescine [extracellular space] -> ADP [cytosol] + H+ [cytosol] + Phosphate [cytosol] + Putrescine [cytosol] | several | 3.6.3.31 | (WP_018302054.1 and WP_018302371.1 and WP_018302373.1 and WP_026198347.1) or (WP_018302334.1 and WP_018302335.1 and WP_018302336.1 and WP_026198342.1) or (WP_018302370.1 and WP_018302371.1 and WP_018302373.1 and WP_026198329.1) | -
Agmatine/putrescine antiporter (periplasm) | Putrescine [cytosol] + Agmatine [periplasm] <-> Agmatine [cytosol] + Putrescine [periplasm] | several | - | - | -
D-ribose transport via ABC system | ATP [cytosol] + H2O [cytosol] + D-Ribose [extracellular space] -> ADP [cytosol] + H+ [cytosol] + Phosphate [cytosol] + D-Ribose [cytosol] | several | 3.6.3.17 | WP_018301282.1 and WP_018301939.1 and WP_018304737.1 | -
L-serine transport via ABC system (periplasm) | ATP [cytosol] + H2O [cytosol] + L-Serine [periplasm] -> ADP [cytosol] + H+ [cytosol] + Phosphate [cytosol] + L-Serine [cytosol] | several | - | WP_018303183.1 and WP_018303184.1 and WP_018303187.1 and WP_018303189.1 and WP_018303190.1 | -
Sulfate transport in via proton symport | H+ [extracellular space] + Sulfate [extracellular space] -> H+ [cytosol] + Sulfate [cytosol] | several | - | WP_018301713.1 or WP_018303526.1 | -
Spermidine transport via ABC system | ATP [cytosol] + H2O [cytosol] + Spermidine [extracellular space] -> ADP [cytosol] + H+ [cytosol] + Phosphate [cytosol] + Spermidine [cytosol] | several | 3.6.3.31 | (WP_018302334.1 and WP_018302335.1 and WP_018302336.1 and WP_026198342.1) or (WP_018302370.1 and WP_018302371.1 and WP_018302373.1 and WP_026198329.1) | -
Sulfur diffusion | Sulfur [extracellular space] <-> Sulfur [cytosol] | several | - | none (spontaneous) | -
Sulfate transport via ABC system | ATP [cytosol] + H2O [cytosol] + Sulfate [extracellular space] -> ADP [cytosol] + H+ [cytosol] + Phosphate [cytosol] + Sulfate [cytosol] | several | 3.6.3.25 | WP_018303526.1 | -
Thiamine transport via ABC system | ATP [cytosol] + H2O [cytosol] + Thiamin [extracellular space] -> ADP [cytosol] + H+ [cytosol] + Phosphate [cytosol] + Thiamin [cytosol] | several | - | WP_018304087.1 and WP_018304088.1 and WP_018304089.1 | -
Trehalose  transport via ABC system | ATP [cytosol] + H2O [cytosol] + Trehalose [extracellular space] -> ADP [cytosol] + H+ [cytosol] + Phosphate [cytosol] + Trehalose [cytosol] | several | - | WP_018301282.1 and WP_018301939.1 and WP_018304737.1 | -
Thiosulfate transport via ABC system | ATP [cytosol] + H2O [cytosol] + Thiosulfate [extracellular space] -> ADP [cytosol] + H+ [cytosol] + Phosphate [cytosol] + Thiosulfate [cytosol] | several | 3.6.3.25 | WP_018303526.1 | -
Tetradecanoate transport via proton symport | H+ [periplasm] + Tetradecanoate (n-C14:0) [periplasm] -> H+ [cytosol] + Tetradecanoate (n-C14:0) [cytosol] | several | - | WP_018304459.1 | -
L-valine transport via ABC system | ATP [cytosol] + H2O [cytosol] + L-Valine [extracellular space] -> ADP [cytosol] + H+ [cytosol] + Phosphate [cytosol] + L-Valine [cytosol] | several | - | WP_018301451.1 and WP_018301948.1 and WP_018303183.1 and WP_018304140.1 and WP_040753527.1 | -
Xylotriose ABC transport | ATP [cytosol] + H2O [cytosol] + Xylotriose [extracellular space] -> ADP [cytosol] + H+ [cytosol] + Phosphate [cytosol] + Xylotriose [cytosol] | several | - | - | -
D-xylose transport via ABC system | ATP [cytosol] + H2O [cytosol] + D-Xylose [extracellular space] -> ADP [cytosol] + H+ [cytosol] + Phosphate [cytosol] + D-Xylose [cytosol] | several | - | (WP_018301282.1 and WP_018301939.1 and WP_018304737.1) or (WP_018303239.1 and WP_018304172.1 and WP_018304175.1) or (WP_018304180.1 and WP_018304753.1 and WP_018304754.1) | -
Xylobiose ABC transport | ATP [cytosol] + H2O [cytosol] + Xylobiose [extracellular space] -> ADP [cytosol] + H+ [cytosol] + Phosphate [cytosol] + Xylobiose [cytosol] | several | - | - | -
Zinc transport out via antiport | Zinc [cytosol] + H+ [extracellular space] + Potassium [extracellular space] -> H+ [cytosol] + Potassium [cytosol] + Zinc [extracellular space] | several | - | WP_018301288.1 | -

Subsystem: Transport